EMBL GEMs Catalinimonas alkaloidigena DSM 25186: Pentose and glucuronate interconversions
Organism: Catalinimonas alkaloidigena DSM 25186
3 reactions and 2 genes.
The model file names no subsystems; reactions are grouped by the subsystem or pathway that their identifiers have in BiGG, VMH, KEGG or MetaCyc, so a group may be only a fragment of its pathway.

1. Alpha-N-arabinofuranosidase
   2 H2O + Alpha-L-Arabinan (3 subunits) -> 3 L-Arabinose  (extracellular space)
   Genes: WP_089687058.1

2. Ribitol transport in via proton symporter
   H+ [extracellular space] + Ribitol [extracellular space] -> H+ [cytosol] + Ribitol [cytosol]

3. Ribitol dehydrogenase, EC 1.1.1.56
   NAD+ + Ribitol <-> H+ + NADH + D-Ribulose  (cytosol)
   Genes: WP_089687140.1